MapMan bin: RNA biosynthesis > RNA polymerase II-dependent transcription > transcription initiation > TFIIf basal transcription factor heterodimer > subunit beta
Species: Digitaria exilis
Database: MapMan bin assignment (PLAZA 5.0)
Identifier: 15.3.3.4.2
Parent bin: RNA biosynthesis > RNA polymerase II-dependent transcription > transcription initiation > TFIIf basal transcription factor heterodimer

Genes assigned to this bin (5):
Dexi5B01G0028650, Dexi3A01G0019370, Dexi5A01G0028510, Dexi5A01G0028420, Dexi3B01G0019890
